A KEGG organism pathway
Organism: Arabidopsis thaliana (thale cress) (Eukaryotes > Plants > Eudicots > Mustard family)

[Reaction sequence 1 (genes listed for only part of it)]
1) L-Methionine => S-Adenosyl-L-methionine. Orthophosphate + Diphosphate + S-Adenosyl-L-methionine <=> ATP + L-Methionine + H2O (R00177, EC 2.5.1.6). Catalysed by S-adenosylmethionine synthetase: SAM1 (AT1G02500), MAT3 (AT2G36880), MTO3 (AT3G17390), SAM-2 (AT4G01850).
2) S-Adenosyl-L-methionine => Nicotianamine. 3 S-Adenosyl-L-methionine <=> 3 5'-Methylthioadenosine + Nicotianamine (R00075, EC 2.5.1.43). Catalysed by nicotianamine synthase: NAS3 (AT1G09240), NAS4 (AT1G56430), NAS1 (AT5G04950), NAS2 (AT5G56080).
3) Nicotianamine => 3''-Deamino-3''-oxonicotianamine. Reaction R07277. No gene is listed for this step.
4) 3''-Deamino-3''-oxonicotianamine => 2'-Deoxymugineic acid. 2'-Deoxymugineic acid + NAD+ <=> 3''-Deamino-3''-oxonicotianamine + NADH + H+ (R07141, EC 1.1.1.285). Catalysed by 3''-deamino-3''-oxonicotianamine reductase: AT1G59950, AT1G59960. Alternatively: 2'-Deoxymugineic acid + NADP+ <=> 3''-Deamino-3''-oxonicotianamine + NADPH + H+ (R07142, EC 1.1.1.285). Catalysed by 3''-deamino-3''-oxonicotianamine reductase: AT1G59950, AT1G59960.
5) 2'-Deoxymugineic acid => Mugineic acid. Reaction R07185. No gene is listed for this step.
6) Mugineic acid => 3-Epihydroxymugineic acid. Reaction R07186. No gene is listed for this step.
7) From the product of step 4: 2'-Deoxymugineic acid => 3-Epihydroxy-2'-deoxymugineic acid. Reaction R07187. No gene is listed for this step.
8) 3-Epihydroxy-2'-deoxymugineic acid => 3-Epihydroxymugineic acid. Reaction R12826. No gene is listed for this step.

[Further reactions]
(S)-2,3-Epoxysqualene <=> beta-Amyrin (R06469, EC 5.4.99.39). Catalysed by beta-amyrin synthase: BAS (AT1G78950).
beta-Amyrin => Oleanolic acid. beta-Amyrin + 3 Oxygen + 3 [Reduced NADPH---hemoprotein reductase] <=> Oleanolic acid + 3 [Oxidized NADPH---hemoprotein reductase] + 4 H2O (R10924, EC 1.14.14.126). Catalysed by beta-amyrin 28-monooxygenase: CYP716A1 (AT5G36110), AT5G36130, CYP716A2 (AT5G36140).
(+)-Pinoresinol => Lariciresinol. Lariciresinol + NADP+ <=> (+)-Pinoresinol + NADPH + H+ (R10225, EC 1.23.1.1). Catalysed by pinoresinol/lariciresinol reductase: PRR1 (AT1G32100), PRR2 (AT4G13660).
Lariciresinol => Secoisolariciresinol. Secoisolariciresinol + NADP+ <=> Lariciresinol + NADPH + H+ (R10226, EC 1.23.1.2). Catalysed by pinoresinol/lariciresinol reductase: PRR1, PRR2.
(-)-Pinoresinol => (-)-Lariciresinol. (-)-Lariciresinol + NADP+ <=> (-)-Pinoresinol + NADPH + H+ (R10227, EC 1.23.1.3). Catalysed by pinoresinol/lariciresinol reductase: PRR1, PRR2.
(-)-Lariciresinol => (+)-Secoisolariciresinol. (+)-Secoisolariciresinol + NADP+ <=> (-)-Lariciresinol + NADPH + H+ (R10228, EC 1.23.1.4). Catalysed by pinoresinol/lariciresinol reductase: PRR1, PRR2.
Agmatine + p-Coumaroyl-CoA => p-Coumaroylagmatine. p-Coumaroyl-CoA + Agmatine <=> p-Coumaroylagmatine + CoA (R01617, EC 2.3.1.64). Catalysed by agmatine coumaroyltransferase: AACT1 (AT5G61160).
cis-beta-D-Glucosyl-2-hydroxycinnamate => cis-2-Hydroxycinnamate. cis-beta-D-Glucosyl-2-hydroxycinnamate + H2O <=> cis-2-Hydroxycinnamate + D-Glucose (R04998, EC 3.2.1.21). Catalysed by beta-glucosidase: BGLU11 (AT1G02850), BGLU40 (AT1G26560), BGLU1 (AT1G45191), BGLU4 (AT1G60090), BGLU5 (AT1G60260), BGLU6 (AT1G60270), BGLU21 (AT1G66270), BGLU22 (AT1G66280), ATA27 (AT1G75940), BGLU14 (AT2G25630), BGLU33 (AT2G32860), BGLU15 (AT2G44450), BGLU28 (AT2G44460), BGLU29 (AT2G44470), BGLU17 (AT2G44480), PEN2 (AT2G44490), BGLU25 (AT3G03640), PYK10 (AT3G09260), BGLU19 (AT3G21370), AT3G47050, BGLU27 (AT3G60120), BGLU16 (AT3G60130), DIN2 (AT3G60140), BGLU7 (AT3G62740), BGLU8 (AT3G62750), BGLU3 (AT4G22100), BGLU9 (AT4G27820), BGLU10 (AT4G27830), BGLU2 (AT5G16580), BGLU31 (AT5G24540), BGLU32 (AT5G24550), BGLU24 (AT5G28510), BGLU42 (AT5G36890), BGLU12 (AT5G42260), BGLU13 (AT5G44640), BGLU41 (AT5G54570); beta-glucosidase: AT3G47000, AT3G47010, AT3G47040, AT5G04885, AT5G20940, AT5G20950; beta-glucosidase: BGLU45 (AT1G61810), BGLU46 (AT1G61820), BGLU43 (AT3G18070), BGLU44 (AT3G18080), BGLU47 (AT4G21760).
Agmatine + Feruloyl-CoA => Feruloylagmatine. Feruloyl-CoA + Agmatine <=> CoA + Feruloylagmatine (R09255, EC 2.3.1.64). Catalysed by agmatine coumaroyltransferase: AACT1.
Feruloyl-CoA => 6-Hydroxyferuloyl-CoA. Feruloyl-CoA + 2-Oxoglutarate + Oxygen <=> 6-Hydroxyferuloyl-CoA + Succinate + CO2 (R11549, EC 1.14.11.61). Catalysed by feruloyl-CoA 6-hydroxylase: AT1G55290, AT3G13610.
Scopoletin => Fraxetin. Scopoletin + 2-Oxoglutarate + Oxygen <=> Fraxetin + Succinate + CO2 (R12222, EC 1.14.11.60). Catalysed by scopoletin 8-hydroxylase: AT3G12900.
Fraxetin => Sideretin. Fraxetin + [Reduced NADPH---hemoprotein reductase] + Oxygen <=> Sideretin + [Oxidized NADPH---hemoprotein reductase] + H2O (R12223, EC 1.14.14.164). Catalysed by fraxetin 5-hydroxylase: CYP82C4 (AT4G31940).
Xanthotoxin => 5-Hydroxyxanthotoxin. Xanthotoxin + [Reduced NADPH---hemoprotein reductase] + Oxygen <=> 5-Hydroxyxanthotoxin + [Oxidized NADPH---hemoprotein reductase] + H2O (R12858, EC 1.14.14.165). Catalysed by indole-3-carbonyl nitrile 4-hydroxylase: CYP82C2 (AT4G31970).
3-Dehydroshikimate => 3,5-Dehydroshikimate. 3-Dehydroshikimate + NADP+ <=> 3,5-Dehydroshikimate + NADPH + H+ (R12885, EC 1.1.1.25). Catalysed by 3-dehydroquinate dehydratase / shikimate dehydrogenase: MEE32 (AT3G06350).

[Compounds on the reference map, across all species]
S-Adenosyl-L-methionine; Acetyl-CoA; Oxaloacetate; L-Aspartate; L-Methionine; Phosphoenolpyruvate; L-Tryptophan; L-Phenylalanine; L-Tyrosine; Malonyl-CoA; Anthranilate; Agmatine; p-Coumaroyl-CoA; Chorismate; Prephenate; Caffeoyl-CoA; Geranylgeranyl diphosphate; Feruloyl-CoA; trans-Cinnamate; trans,trans-Farnesyl diphosphate; Indole; Shikimate; Coniferyl alcohol; Squalene; Bergaptol; Xanthotoxol; (S)-2,3-Epoxysqualene; 1-O-Galloyl-beta-D-glucose; 3-(2-Hydroxyphenyl)propanoate; Gallate; Scopolin; Bergapten; Scopoletin; trans-2-Hydroxycinnamate; Xanthotoxin; Isopimpinellin; Dihydrocoumarin; 3-Dehydroshikimate; 5-Hydroxyxanthotoxin; Indoleglycerol phosphate; p-Coumaroylagmatine; Pentagalloylglucose; DIMBOA-glucoside; trans-beta-D-Glucosyl-2-hydroxycinnamate; Nicotianamine; (+)-Pinoresinol; cis-2-Hydroxycinnamate; cis-beta-D-Glucosyl-2-hydroxycinnamate; Coumarin; Zeaxanthin; Dronabinol; Cannabidiol; Gramine; Hordatine A; Hordatine B; Crocetin; Crocin; beta-Amyrin; Echinocystic acid; Ginsenoside Rg1; Quillaic acid; Angelicin; Esculetin; Fraxetin; Marmesin; Psoralen; Scoparone; Umbelliferone; Deoxypodophyllotoxin; Dihydroanhydropodorhizol; Lariciresinol; Matairesinol; Cannabidiolic acid; Podophyllotoxin; 3-Hydroxyindolin-2-one; Indolin-2-one; 2'-Deoxymugineic acid; 3''-Deamino-3''-oxonicotianamine; Mugineic acid; 3-Epihydroxymugineic acid; 3-Epihydroxy-2'-deoxymugineic acid; HBOA; DIBOA; DIBOA-glucoside; Picrocrocin; Safranal; Oleanolic acid; trans-Crocetin (beta-D-glucosyl) (beta-D-gentibiosyl) ester; TRIBOA-glucoside; Isoscopoletin; Osthenol; Demethylsuberosin; Secoisolariciresinol; Feruloylagmatine; (+)-Columbianetin; Crocetin dialdehyde; (3S)-3-Hydroxycyclocitral; Dammarenediol-II; beta-D-Glucosyl crocetin; Bis(beta-D-glucosyl) crocetin; beta-D-Gentiobiosyl crocetin; Cannabigerolate; 3,5,7-Trioxododecanoyl-CoA; 2,4-Dihydroxy-6-pentylbenzoate; (-)-Lariciresinol; (-)-Pinoresinol; (+)-Secoisolariciresinol; Ginsenoside Rb1; Protopanaxadiol; Protopanaxatriol; Ginsenoside Rd; Ginsenoside Rg3; Ginsenoside F2; Ginsenoside F1; beta-Citraurin; Bursehernin; (-)-5'-Demethylyatein; Pluviatolide; 6-Hydroxyferuloyl-CoA; 3-(Aminomethyl)indole; (1H-Indol-3-yl)-N-methylmethanamine; Delta9-Tetrahydrocannabinolate; Sideretin; 2,4-Dihydroxycinnamoyl-CoA; Ginsenoside C-K; (20S)-Ginsenoside Rh2; Ginsenoside Rh1; Bergamottin; Epoxybergamottin; 6',7'-Dihydroxybergamottin; 3,5-Dehydroshikimate; 5,8-Dihydroxypsoralen; 8-Hydroxybergapten; 6,7,8-Trihydroxycoumarin; Quillaic acid 3-O-beta-D-glucuronide; Quillaic acid 3-O-beta-D-galactosyl-1,2-beta-D-glucuronide; Quillaic acid 3-O-beta-D-xylosyl-1,3-(beta-D-galactosyl-1,2)-beta-D-glucuronide; Quillaic acid 3-O-alpha-L-rhamnosyl-1,3-(beta-D-galactosyl-1,2)-beta-D-glucuronide; Quillaic acid 3-O-beta-D-xylosyl-1,3-(beta-D-galactosyl-1,2)-beta-D-glucuronide-28-O-beta-D-fucoside; Quillaic acid 3-O-alpha-L-rhamnosyl-1,3-(beta-D-galactosyl-1,2)-beta-D-glucuronide-28-O-beta-D-fucoside; Quillaic acid 3-O-beta-D-xylosyl-1,3-(beta-D-galactosyl-1,2)-beta-D-glucuronide-28-O-alpha-L-rhamnosyl-1,2-beta-D-fucoside; Quillaic acid 3-O-alpha-L-rhamnosyl-1,3-(beta-D-galactosyl-1,2)-beta-D-glucuronide-28-O-alpha-L-rhamnosyl-1,2-beta-D-fucoside; Quillaic acid 3-O-beta-D-xylosyl-1,3-(beta-D-galactosyl-1,2)-beta-D-glucuronide-28-O-beta-D-xylosyl-1,4-alpha-L-rhamnosyl-1,2-beta-D-fucoside; Quillaic acid 3-O-alpha-L-rhamnosyl-1,3-(beta-D-galactosyl-1,2)-beta-D-glucuronide-28-O-beta-D-xylosyl-1,4-alpha-L-rhamnosyl-1,2-beta-D-fucoside; Quillaic acid 3-O-beta-D-xylosyl-1,3-(beta-D-galactosyl-1,2)-beta-D-glucuronide-28-O-beta-D-xylosyl-1,3-beta-D-xylosyl-1,4-alpha-L-rhamnosyl-1,2-beta-D-fucoside; Quillaic acid 3-O-alpha-L-rhamnosyl-1,3-(beta-D-galactosyl-1,2)-beta-D-glucuronide-28-O-beta-D-xylosyl-1,3-beta-D-xylosyl-1,4-alpha-L-rhamnosyl-1,2-beta-D-fucoside; Quillaic acid 3-O-beta-D-xylosyl-1,3-(beta-D-galactosyl-1,2)-beta-D-glucuronide-28-O-beta-D-apiosyl-1,3-beta-D-xylosyl-1,4-alpha-L-rhamnosyl-1,2-beta-D-fucoside; Quillaic acid 3-O-alpha-L-rhamnosyl-1,3-(beta-D-galactosyl-1,2)-beta-D-glucuronide-28-O-beta-D-apiosyl-1,3-beta-D-xylosyl-1,4-alpha-L-rhamnosyl-1,2-beta-D-fucoside; Quillaic acid 3-O-beta-D-xylosyl-1,3-(beta-D-galactosyl-1,2)-beta-D-glucuronide 28-O-beta-D-apiosyl-1,3-beta-D-xylosyl-1,4-(beta-D-glucosyl-1,3)-alpha-L-rhamnosyl-1,2-(alpha-L-rhamnosyl-1,3)-4-O-acetyl-beta-D-fucoside

The pathway described above: Biosynthesis of various plant secondary metabolites - Arabidopsis thaliana (thale cress)
KEGG pathway ath00999
Class: Metabolism > Biosynthesis of other secondary metabolites

[Related pathways]
Glycolysis / Gluconeogenesis; Citrate cycle (TCA cycle); Cysteine and methionine metabolism; Phenylalanine, tyrosine and tryptophan biosynthesis; Terpenoid backbone biosynthesis; Phenylpropanoid biosynthesis

[References]
Nagatoshi M et al. UGT75L6 and UGT94E5 mediate sequential glucosylation of crocetin to crocin in Gardenia jasminoides. FEBS Lett 586:1055-61 (2012) doi:10.1016/j.febslet.2012.03.003
Taura F et al. Cannabidiolic-acid synthase, the chemotype-determining enzyme in the fiber-type Cannabis sativa. FEBS Lett 581:2929-34 (2007) doi:10.1016/j.febslet.2007.05.043
Higuchi K et al. Cloning of nicotianamine synthase genes, novel genes involved in the biosynthesis of phytosiderophores. Plant Physiol 119:471-80 (1999) PMID:9952442
Ma JF et al. Biosynthesis of phytosiderophores, mugineic acids, associated with methionine cycling. J Biol Chem 270:16549-54 (1995) PMID:7622460
Tahara K et al. Dehydroquinate dehydratase/shikimate dehydrogenases involved in gallate biosynthesis of the aluminum-tolerant tree species Eucalyptus camaldulensis. Planta 253:3 (2020) doi:10.1007/s00425-020-03516-w
Dugrand-Judek A et al. The Distribution of Coumarins and Furanocoumarins in Citrus Species Closely Matches Citrus Phylogeny and Reflects the Organization of Biosynthetic Pathways. PLoS One 10:e0142757 (2015) doi:10.1371/journal.pone.0142757
Hehmann M et al. Furanocoumarin biosynthesis in Ammi majus L. Cloning of bergaptol O-methyltransferase. Eur J Biochem 271:932-40 (2004) doi:10.1111/j.1432-1033.2004.03995.x
Lau W and Sattely ES. Six enzymes from mayapple that complete the biosynthetic pathway to the etoposide aglycone. Science 349:1224-8 (2015) doi:10.1126/science.aac7202
Reed J et al. Elucidation of the pathway for biosynthesis of saponin adjuvants from the soapbark tree. Science 379:1252-1264 (2023) doi:10.1126/science.adf3727
